Transport, Outer Membrane in Algoriphagus machipongonensis PR1
Subsystem of EMBL GEMs Algoriphagus machipongonensis PR1, a genome-scale metabolic model of Algoriphagus machipongonensis PR1. It holds 17 reactions and 8 genes.
The model file names no subsystems; reactions are grouped by the subsystem or pathway that their identifiers have in BiGG, VMH, KEGG or MetaCyc, so a group may be only a fragment of its pathway.

1. 3,4DHBZt2 (3_4DHBZt2)
   3,4-Dihydroxybenzoate [extracellular space] ⇌ 3,4-Dihydroxybenzoate [periplasm]
   Genes: WP_008202383.1

2. 3-methylbutanoic acid transport via diffusion (extracellular to periplasm) (3MBtex)
   3-Methylbutanoic acid [extracellular space] ⇌ 3-Methylbutanoic acid [periplasm]
   Genes: WP_008199475.1 or WP_008202125.1

3. 3OXOADPt LPAREN ex RPAREN (3OXOADPt_ex)
   3-Oxoadipate [extracellular space] ⇌ 3-Oxoadipate [periplasm]

4. 4-Hydroxybenzoate transport (extracellular) (4HBZtex)
   4-Hydroxybenzoate [extracellular space] ⇌ 4-Hydroxybenzoate [periplasm]
   Genes: WP_008199475.1 or WP_008202125.1

5. Benzoate transport via diffusion (extracellular to periplasm) (BZtex)
   Benzoate [extracellular space] ⇌ Benzoate [periplasm]
   Genes: WP_008199475.1 or WP_008202125.1

6. CHOLS LPAREN ex RPAREN (CHOLS_ex)
   Choline sulfate [extracellular space] ⇌ Choline sulfate [periplasm]
   Genes: WP_008202983.1

7. Guanine transport via diffusion (extracellular to periplasm) (GUAtex)
   Guanine [extracellular space] ⇌ Guanine [periplasm]
   Genes: WP_008199475.1 or WP_008202125.1

8. 4-hydroxyphenylacetate transport via diffusion (extracellular to periplasm) (HPAtex)
   4-Hydroxyphenylacetate [extracellular space] ⇌ 4-Hydroxyphenylacetate [periplasm]
   Genes: WP_008198318.1

9. Isobutyrate transport via diffusion (extracellular to periplasm) (IBTtex)
   Isobutyrate [extracellular space] ⇌ Isobutyrate [periplasm]
   Genes: WP_008199475.1 or WP_008202125.1

10. KDO(2)-lipid IV A transport via vector (periplasm to extracellular) (K2L4Atex)
   KDO(2)-lipid IV(A) [periplasm] → KDO(2)-lipid IV(A) [extracellular space]

11. Oxalate:Formate antiporter (extracellular to periplasm) (OXFOtex)
   Oxalate [extracellular space] ⇌ Oxalate [periplasm]
   Genes: WP_008199475.1 or WP_008202125.1

12. Salmochelin S4 Fe III transport via ton system extracellular (SALCHS4FEtonex)
   H+ [periplasm] + Salmochelin-S4-Fe-III [extracellular space] → H+ [cytosol] + Salmochelin-S4-Fe-III [periplasm]

13. Toluene  outer membrane porin transport (TOLtex)
   Toluene [extracellular space] ⇌ Toluene [periplasm]
   Genes: WP_008199475.1 or WP_008202125.1

14. Novobiocin transport via diffusion (extracellular to periplasm) (NOVBCNtex)
   Novobiocin [extracellular space] ⇌ Novobiocin [periplasm]
   Genes: none (spontaneous)

15. Novobiocin transport via TolC system (NOVBCNtpp)
   H+ [periplasm] + Novobiocin [periplasm] → H+ [cytosol] + Novobiocin [extracellular space]
   Genes: WP_008199552.1 and WP_008201556.1 and WP_008201559.1

16. Rifampin transport via diffusion (extracellular to periplasm) (RFAMPtex)
   Rifampin [extracellular space] ⇌ Rifampin [periplasm]
   Genes: none (spontaneous)

17. Rifampin transport via TolC system (RFAMPtpp)
   H+ [periplasm] + Rifampin [periplasm] → H+ [cytosol] + Rifampin [extracellular space]
   Genes: WP_008199552.1 and WP_008201556.1 and WP_008201559.1

Genes: WP_008202383.1, WP_008199475.1, WP_008202125.1, WP_008202983.1, WP_008198318.1, WP_008199552.1, WP_008201556.1, WP_008201559.1